Molybdopterin biosynthesis in Parafrankia colletiae

Class: Cofactor biosynthesis. Proteins placed by automatic annotation (unreviewed entries).

Member: molybdopterin molybdotransferase (EC 2.10.1.1). Genes: CC117_18090 (A0A1S1QS92)
  adenylyl-molybdopterin + molybdate = Mo-molybdopterin + AMP + H(+) [RHEA:35047]
Member: GTP 3',8-cyclase (EC 4.1.99.22). Genes: moaA (CC117_22385, A0A1S1QLS5), moaA (CC117_10705, A0A1S1RB99)
  GTP + AH2 + S-adenosyl-L-methionine = (8S)-3',8-cyclo-7,8-dihydroguanosine 5'-triphosphate + 5'-deoxyadenosine + L-methionine + A + H(+) [RHEA:49576]
Member: cyclic pyranopterin monophosphate synthase (EC 4.6.1.17). Genes: moaC (CC117_18085, A0A1S1QQR0)
  (8S)-3',8-cyclo-7,8-dihydroguanosine 5'-triphosphate = cyclic pyranopterin phosphate + diphosphate [RHEA:49580]
Other members. Genes: CC117_18080 (A0A1S1QRV4)
